MapMan bin: Protein biosynthesis > ribosome biogenesis > large ribosomal subunit (LSU) > LSU proteome > component RPL3
Species: Medicago truncatula
Database: MapMan bin assignment (PLAZA 5.0)
Identifier: 17.1.2.1.1
Parent bin: Protein biosynthesis > ribosome biogenesis > large ribosomal subunit (LSU) > LSU proteome

Genes assigned to this bin (2):
- Medtr1g098540
- Medtr4g094398
